Organism: Gluconobacter roseus NBRC 3990. Proteins placed by automatic annotation (unreviewed entries).

Sub-pathway: deamido-NAD(+) from nicotinate D-ribonucleotide
Step 1 of 1: nicotinate-nucleotide adenylyltransferase (EC 2.7.7.18). Genes: nadD (GRO01_15360, A0A4Y3M3X6)
  nicotinate beta-D-ribonucleotide + ATP + H(+) = deamido-NAD(+) + diphosphate [RHEA:22860]

Sub-pathway: NAD(+) from deamido-NAD(+) (L-Gln route)
Step 1 of 1: NAD(+) synthase (glutamine-hydrolyzing) (EC 6.3.5.1). Genes: nadE (GRO01_15580, A0A4Y3M3V8)
  deamido-NAD(+) + L-glutamine + ATP + H2O = L-glutamate + AMP + diphosphate + NAD(+) + H(+) [RHEA:24384]

Pathway: NAD(+) biosynthesis (cofactor biosynthesis) in Gluconobacter roseus NBRC 3990.
